Reactions with no subsystem in Paraglaciecola polaris LMG 21857
Subsystem of EMBL GEMs Paraglaciecola polaris LMG 21857, a genome-scale metabolic model of Paraglaciecola polaris LMG 21857. It holds 26 reactions and 23 genes.

1. Alcohol dehydrogenase (propanol) (ALCD3), EC 1.1.1.202
   NAD+ + 1-Propanol <-> H+ + NADH + Propanal  (cytosol)
   Genes: WP_007105504.1

2. Arsenate reductase (thioredoxin) (ASR2), EC 1.20.4.4
   Arsenate + Reduced thioredoxin -> Arsenite + H2O + Oxidized thioredoxin  (cytosol)
   Genes: WP_007106219.1

3. 4 carboxymuconolactone decarboxylase (CMLDC), EC 4.1.1.44
   4-Carboxymuconolactone -> CO2 + H+ + 5-Oxo-4,5-dihydrofuran-2-acetate  (cytosol)

4. 3 hydroxyacyl CoA dehydratase  3 hydroxydodecanoyl CoA (ECOAH5_2)
   (S)-3-Hydroxydodecanoyl-CoA <-> H2O + Trans Dodec 2 enoyl CoA  (cytosol)
   Genes: WP_007104152.1

5. NAD(P)H-flavin oxidoreductase (FLDO), EC 1.5.1.39
   Reduced FMN + NADP+ -> FMN + H+ + NADPH  (cytosol)
   Genes: WP_007106458.1

6. Flavodoxin reductase (NADPH) (FLDR), EC 1.19.1.1, 1.19.1.
   H+ + NADPH + Flavodoxin (oxidized) - obsolete -> NADP+ + Flavodoxin (reduced) - obsolete  (cytosol)
   Genes: (WP_007103872.1 and WP_007105511.1) or (WP_007104072.1 and WP_007105316.1) or (WP_007104072.1 and WP_007107301.1) or (WP_007105511.1 and WP_007106611.1)

7. Glutaredoxin reductase (GRXR), EC 1.8.4.2
   Glutaredoxin (oxidized) + 2 Reduced glutathione -> Glutaredoxin (reduced) + Oxidized glutathione  (cytosol)
   Genes: WP_007107045.1 or WP_007107132.1

8. SCYSSL (SCYSSL_1)
   2 Reduced glutathione + S-Sulfo-L-cysteine <-> L-Cysteine + Oxidized glutathione + H+ + Sulfite  (cytosol)

9. Cysteine lyase (nadph) (CYSLY3)
   L-Cysteine + H+ + NADPH -> L-Alanine + Hydrogen sulfide + NADP+  (cytosol)
   Genes: WP_007105515.1

10. Biomass reaction (Growth)
   0.000215957 10-Formyltetrahydrofolate + 0.497466 L-Alanine + 0.000215957 S-Adenosyl-L-methionine + 0.286451 L-Arginine + 0.233442 L-Asparagine + 0.233442 L-Aspartate + 52.4155 ATP + 0.00504062 Calcium + 0.00504062 Chloride + 0.000557809 CoA + 9.68419e-05 Co2+ + 0.129292 CTP + 0.000686609 Cu2+ + 0.0886878 L-Cysteine + 0.0253397 DATP + 0.0261638 DCTP + 0.0261638 DGTP + 0.0253397 DTTP + 0.000215957 FAD + 0.00650293 Fe2+ + 0.00756142 Fe3+ + 0.254849 L-Glutamine + 0.254849 L-Glutamate + 0.59329 Glycine + 0.208303 GTP + 47.0666 H2O + 0.0917461 L-Histidine + 0.281354 L-Isoleucine + 0.189029 Potassium + 0.436303 L-Leucine + 0.332324 L-Lysine + 0.148832 L-Methionine + 0.00840103 Magnesium + 0.000215957 5,10-Methylenetetrahydrofolate + 0.000669178 Mn2+ + 9.68419e-05 Menaquinol 8 + 0.00177318 NAD+ + 0.000432883 NADP+ + 0.179414 L-Phenylalanine + 0.214074 L-Proline + 0.000215957 Pyridoxal 5'-phosphate + 0.000215957 Riboflavin + 0.208977 L-Serine + 0.004201 Sulfate + 0.000215957 5,6,7,8-Tetrahydrofolate + 0.000215957 Thiamine diphosphate + 0.245675 L-Threonine + 0.0550478 L-Tryptophan + 0.133541 L-Tyrosine + 0.0968419 Undecaprenyl-diphospho-N-acetylmuramoyl-(N-acetylglucosamine)-L-ala-D-glu-meso-2,6-diaminopimeloyl-D-ala-D-ala + 0.139553 UTP + 0.409798 L-Valine + 0.000330231 Zinc -> 52.2462 ADP + 52.2462 H+ + 52.242 Phosphate + 0.749462 Diphosphate  (cytosol)

11. Glutathione peroxidase (GTHPe_1)
   Oxidized glutathione + 2 H2O <-> 2 Reduced glutathione + Hydrogen peroxide  (extracellular space)
   Genes: WP_040513953.1

12. 2-hydroxyhepta-2,4-diene-1,7-dioate isomerase (HHDDI_1)
   2-Hydroxyhepta-2-4-dienedioate <-> 2-Oxohept-3-ene-1,7-dioate  (cytosol)

13. Acetohydroxy acid isomeroreductase (KARA1i), EC 1.1.1.86
   (S)-2-Acetolactate + H+ + NADPH -> (R)-2,3-Dihydroxy-3-methylbutanoate + NADP+  (cytosol)
   Genes: WP_007103022.1

14. 3-ketoacyl-CoA thiolase (KAT2), EC 2.3.1.9
   3-Oxohexanoyl-CoA + CoA -> Acetyl-CoA + Butanoyl-CoA  (cytosol)
   Genes: WP_007103213.1 or WP_007105904.1 or WP_007107191.1

15. Hydroxymethylglutaryl CoA synthase (ir) (HMGCOASi), EC 2.3.3.10
   Acetoacetyl-CoA + Acetyl-CoA + H2O -> CoA + H+ + Hydroxymethylglutaryl CoA  (cytosol)

16. 3-ketoacyl-CoA thiolase (KAT3), EC 2.3.1.9
   3-Oxooctanoyl-CoA + CoA -> Acetyl-CoA + Hexanoyl-CoA (n-C6:0CoA)  (cytosol)
   Genes: WP_007103213.1 or WP_007105904.1

17. 3-ketoacyl-CoA thiolase (KAT4), EC 2.3.1.9
   3-Oxodecanoyl-CoA + CoA -> Acetyl-CoA + Octanoyl-CoA (n-C8:0CoA)  (cytosol)
   Genes: WP_007103213.1 or WP_007105904.1

18. 3-ketoacyl-CoA thiolase (KAT5), EC 2.3.1.9
   3-Oxododecanoyl-CoA + CoA -> Acetyl-CoA + Decanoyl-CoA (n-C10:0CoA)  (cytosol)
   Genes: WP_007103213.1 or WP_007105904.1

19. 3-ketoacyl-CoA thiolase (KAT6), EC 2.3.1.9
   3-Oxotetradecanoyl-CoA + CoA -> Acetyl-CoA + Dodecanoyl-CoA (n-C12:0CoA)  (cytosol)
   Genes: WP_007103213.1 or WP_007105904.1

20. 3-ketoacyl-CoA thiolase (KAT7), EC 2.3.1.9
   3-Oxohexadecanoyl-CoA + CoA -> Acetyl-CoA + Tetradecanoyl-CoA (n-C14:0CoA)  (cytosol)
   Genes: WP_007103213.1 or WP_007105904.1

21. Nicotinate phosphoribosyltransferase (NCTPPRT)
   Nicotinate D-ribonucleotide + Diphosphate <-> H+ + Nicotinate + 5-Phospho-alpha-D-ribose 1-diphosphate  (cytosol)

22. OP4ENH3, EC 4.2.1.80
   H2O + 2-Oxopent-4-enoate -> 4-Hydroxy-2-oxopentanoate  (cytosol)
   Genes: WP_007105065.1

23. HOPNTAL3, EC 4.1.3.39
   4-Hydroxy-2-oxopentanoate -> Acetaldehyde + Pyruvate  (cytosol)
   Genes: WP_007105067.1

24. Phosphoglycerate mutase (PGM_1), EC 5.4.2.12
   3-Phospho-D-glycerate <-> D-Glycerate 2-phosphate  (cytosol)
   Genes: WP_051997625.1

25. Succinyldiaminopimelate transaminase (SDPTAi), EC 2.6.1.17
   L-Glutamate + N-Succinyl-2-L-amino-6-oxoheptanedioate -> 2-Oxoglutarate + N-Succinyl-LL-2,6-diaminoheptanedioate  (cytosol)
   Genes: WP_007105865.1

26. Xylose isomerase (XYLI2i), EC 5.3.1.5
   D-Fructose -> D-Glucose  (cytosol)
   Genes: WP_007106886.1